D-alanine biosynthesis in Cyclonatronum proteinivorum

Class: Amino-acid biosynthesis. Proteins placed by automatic annotation (unreviewed entries).

Sub-pathway: D-alanine from L-alanine
Step 1 of 1: alanine racemase (EC 5.1.1.1). Genes: CYPRO_1381 (A0A345UJI5), CYPRO_2213 (A0A345ULV9)
  L-alanine = D-alanine [RHEA:20249]
